Glycolysis

Organism: Canis familiaris
Source: Reactome R-CFA-70171; GO: canonical glycolysis (GO:0061621)

Inferred computationally, by protein orthology, from the curated human pathway; names of forms and residue numbers follow that pathway's proteins.

PMID: 16051738

Parent pathway: Glucose metabolism
Contains the pathways:
- Regulation of glycolysis by fructose 2,6-bisphosphate metabolism
- Regulation of Glucokinase by Glucokinase Regulatory Protein

Steps in order:

Reaction 1: HK1,2,3,GCK,HKDC1 phosphorylate Glc to form G6P
Reaction: Glc + ATP => H+ + G6P + ADP
Location: cytosol
Catalysed by: GCK, HK1, HK2, HK3, glucokinase activity (active unit: GCK, HK1, HK2, HK3) (EC 2.7.1.2)
Where:
  Glc = D-glucopyranose
  G6P = alpha-D-glucose 6-phosphate(2-)
  GCK, HK1, HK2, HK3 = any of GCK, HK1, HK2, HK3, HKDC1
PMID: 8325892, 8786021, 1871135, 25648650, 9493266, 30517626, 11780755, 7150652, 34782236
Followed by: step 4, step 2
Leads on, in another pathway, to: G6PD multimers dehydrogenate G6P (in TP53 Regulates Metabolic Genes)

Reaction 2: PGM2L1:Mg2+ phosphorylates G6P to G1,6BP
Reaction: 1,3BPG + G6P => G1,6BP + H+ + 3PG
Location: cytosol
Catalysed by: PGM2L1:Mg2+, glucose-1,6-bisphosphate synthase activity (active unit: PGM2L1) (EC 2.7.1.106)
Where:
  1,3BPG = 3-phosphonato-D-glyceroyl phosphate(4-)
  G1,6BP = alpha-D-glucose 1,6-bisphosphate(4-)
  3PG = 3-phosphonato-D-glycerate(3-)
  PGM2L1:Mg2+ = complex of PGM2L1, Mg2+
PMID: 17804405, 18927083
Follows, from another pathway: GPI dimer isomerizes Fru(6)P to G6P (in TP53 Regulates Metabolic Genes)
Followed by: step 11

Reaction 3: ADPGK:Mg2+ phosphorylates Glc to G6P
Reaction: Glc + ADP => H+ + G6P + AMP
Location: cytosol
Catalysed by: ADPGK:Mg2+ [endoplasmic reticulum membrane], ADP-specific glucokinase activity (active unit: ADPGK) (EC 2.7.1.147)
Where:
  ADPGK:Mg2+ = complex of Mg2+, ADPGK
PMID: 22219026, 23168256
Followed by: step 4

Reaction 4: GPI dimer isomerizes G6P
Reaction: G6P => Fru(6)P
Location: cytosol
Catalysed by: GPI dimer, glucose-6-phosphate isomerase activity (active unit: GPI (pgi)) (EC 5.3.1.9)
Where:
  Fru(6)P = beta-D-fructofuranose 6-phosphate(2-)
  GPI dimer = complex of 2 GPI (pgi)
PMID: 13538944, 7989588, 11371164
Followed by: step 6
Leads on, in another pathway, to: TKT dimer transfers two-carbon ketol group onto GA3P (in Pentose phosphate pathway); PFKFKB dimer phosphorylates Fru(6)P (in Regulation of glycolysis by fructose 2,6-bisphosphate metabolism); GFPT1,2 transfer an amino group from L-Gln to F6P to form GlcN6P (in Synthesis of UDP-N-acetyl-glucosamine); MPI isomerises Fru6P to Man6P (in Synthesis of GDP-mannose); TALDO1 transforms Fru(6)P and E4P to sedoheptulose 7-phosphate and GA3P (in Pentose phosphate pathway)

Reaction 5: GNPDA1,2 hexamers deaminate GlcN6P to Fru(6)P
Reaction: GlcN6P + H2O => NH4+ + Fru(6)P
Location: cytosol
Catalysed by: GNPDA1,2 hexamers, glucosamine-6-phosphate deaminase activity (active unit: GNPDA1,2 monomers) (EC 3.5.99.6)
Where:
  GlcN6P = alpha-D-glucosamine 6-phosphate(1-)
  GNPDA1,2 hexamers = any of GNPDA1 hexamer, GNPDA2 hexamer
  GNPDA1 hexamer = complex of 6 GNPDA1
  GNPDA2 hexamer = complex of 6 GNPDA2
PMID: 9438414, 12616532, 12965206
Follows, from another pathway: AMDHD2 hydrolyses GlcNGc-6-P to GlcN6P and CCA (in Synthesis of UDP-N-acetyl-glucosamine); GFPT1,2 transfer an amino group from L-Gln to F6P to form GlcN6P (in Synthesis of UDP-N-acetyl-glucosamine)
Followed by: step 6

Reaction 6: PFK tetramer phosphorylates Fru(6)P
Reaction: Fru(6)P + ATP => F1,6PP + H+ + ADP
Location: cytosol
Catalysed by: PFK tetramer, 6-phosphofructokinase activity (active unit: PFK monomer) (EC 2.7.1.11)
Activated by: D-Fructose 2,6-bisphosphate | ADP | AMP
Inhibitors (-): ATP | Citrate
Where:
  F1,6PP = beta-D-fructofuranose 1,6-bisphosphate(4-)
  PFK tetramer = any of phosphofructokinase, L4 complex, phosphofructokinase, M4 complex, phosphofructokinase, P4 complex
  phosphofructokinase, L4 complex = complex of 4 PFKL
  phosphofructokinase, M4 complex = complex of 4 PFKM
  phosphofructokinase, P4 complex = complex of 4 PFKP
  D-Fructose 2,6-bisphosphate = beta-D-fructofuranose 2,6-bisphosphate(4-)
PMID: 6444721, 7825568, 8117307, 6451249, 2960695
Followed by: step 7

Reaction 7: Aldolase tetramer cleaves F1,6PP
Reaction: F1,6PP => DHAP + GA3P
Location: cytosol
Catalysed by: aldolase tetramer, fructose-bisphosphate aldolase activity (active unit: aldolase monomer) (EC 4.1.2.13)
Where:
  DHAP = glycerone phosphate(2-)
  GA3P = D-glyceraldehyde 3-phosphate(2-)
  aldolase tetramer = any of fructose-bisphosphate aldolase A, class I holoenzyme, ALDOB tetramer, fructose-bisphosphate aldolase C, class I holoenzyme
  fructose-bisphosphate aldolase A, class I holoenzyme = complex of 4 ALDOA
  ALDOB tetramer = complex of 4 ALDOB
  fructose-bisphosphate aldolase C, class I holoenzyme = complex of 4 ALDOC(1-364)
PMID: 7717389, 3355497, 6696436
Followed by: step 8

Reaction 8: TPI1 dimer isomerizes DHAP to GA3P
Reaction: DHAP => GA3P
Location: cytosol
Catalysed by: TPI1 dimer, triose-phosphate isomerase activity (active unit: TPI1) (EC 5.3.1.1)
Where:
  TPI1 dimer = complex of 2 TPI1
PMID: 16511037, 6434534
Follows, from another pathway: ALDOB tetramer cleaves Fru-1-P to GA and DHAP (in Fructose catabolism)
Followed by: step 9
Leads on, in another pathway, to: TKT dimer transfers two-carbon ketol group onto GA3P (in Pentose phosphate pathway)

Reaction 9: GADPH tetramer dehydrogenates GA3P
Reaction: NAD + Pi + GA3P => 1,3BPG + H+ + NADH
Location: cytosol
Catalysed by: glyceraldehyde-3-phosphate dehydrogenase, testis-specific, tetramer, glyceraldehyde-3-phosphate dehydrogenase (NAD+) (phosphorylating) activity (active unit: GAPDHS) (EC 1.2.1.12)
Where:
  glyceraldehyde-3-phosphate dehydrogenase, testis-specific, tetramer = complex of 4 GAPDHS
PMID: 2793178, 183598, 18910717, 7144574, 3170585, 18910716, 10714828
Follows, from another pathway: ATP + D-glyceraldehyde => ADP + D-glyceraldehyde 3-phosphate (in Fructose catabolism)
Followed by: step 14, step 10
Leads on, in another pathway, to: MDH1 reduces OA (in Malate-aspartate shuttle)

Reaction 10: PGK complexes dephosphorylate 1,3BPG
Reaction: 1,3BPG + ADP => ATP + 3PG
Location: cytosol
Catalysed by: PGK complexes, phosphoglycerate kinase activity (active unit: PGK monomers) (EC 2.7.2.3)
Where:
  PGK complexes = any of PGK1 complex, PGK2 complex
  PGK1 complex = complex of PGK1, Mg2+
  PGK2 complex = complex of PGK2, Mg2+
PMID: 5009693, 7391027, 6771269, 3453121, 1278465
Followed by: step 11

Reaction 11: PGAM dimers isomerise 3PG to 2PG
Reaction: 3PG => 2PG
Location: cytosol
Catalysed by: PGAM dimers, phosphoglycerate mutase activity (active unit: PGAM monomers) (EC 5.4.2.11, 5.4.2.12)
Where:
  2PG = 2-phosphonato-D-glycerate(3-)
  PGAM dimers = any of phosphoglycerate mutase 1 dimer, phosphoglycerate mutase 2 dimer
  phosphoglycerate mutase 1 dimer = complex of 2 PGAM1
  phosphoglycerate mutase 2 dimer = complex of 2 PGAM2
PMID: 4827367, 2846554, 15710582, 8447317
Followed by: step 12

Reaction 12: Enolase dimers dehydrates 2PG
Reaction: 2PG => PEP + H2O
Location: cytosol
Catalysed by: enolase dimer, phosphopyruvate hydratase activity (active unit: ENO monomers) (EC 4.2.1.11)
Where:
  PEP = phosphonatoenolpyruvate
  enolase dimer = any of enolase 1 dimer, (alpha), enolase 2 dimer, (gamma, neuronal), enolase 3 dimer, (beta, muscle), enolase 4 dimer
  enolase 1 dimer, (alpha) = complex of 2 A0A8I3N1E7, Mg2+
  enolase 2 dimer, (gamma, neuronal) = complex of 2 ENO2, Mg2+
  enolase 3 dimer, (beta, muscle) = complex of 2 ENO3, Mg2+
  enolase 4 dimer = complex of 2 ENO4, Mg2+
PMID: 11506403, 3208766, 23446454, 4413246, 2462567, 3529090
Followed by: step 13

Reaction 13: Pyruvate kinase dephosphorylates PEP to PYR
Reaction: PEP + H+ + ADP => PYR + ATP
Location: cytosol
Catalysed by: pyruvate kinase L complex, pyruvate kinase activity (active unit: PKLR-2) (EC 2.7.1.40)
Activated by: F1,6PP
Inhibitors (-): Ac-CoA | ATP [nucleoplasm] | cAMP
Where:
  PYR = pyruvate
  pyruvate kinase L complex = complex of K+, Mg2+, 4 PKLR-2
  Ac-CoA = acetyl-CoA(4-)
  cAMP = 3',5'-cyclic AMP(1-)
PMID: 15982340, 15996096, 18191611, 34383978, 1896471, 11960989, 3126495, 2040271
Leads on, in another pathway, to: VDAC1 transports PYR from cytosol to mitochondrial intermembrane space (in Pyruvate metabolism); LDH tetramer reduces PYR to LACT (in Pyruvate metabolism)

Reaction 14: BPGM dimer isomerises 1,3BPG to 2,3BPG
Reaction: 1,3BPG => H+ + 2,3BPG
Location: cytosol
Catalysed by: BPGM dimer, bisphosphoglycerate mutase activity (active unit: BPGM) (EC 5.4.2.4)
Where:
  2,3BPG = 2,3-bisphosphonato-D-glycerate(5-)
  BPGM dimer = complex of 2 BPGM
PMID: 5687724, 4555506
Follows, from another pathway: PGK complexes (PGK1,2) phosphorylate 3PG to form 1,3BPG (in Gluconeogenesis)

Genes (sub-pathways included) (60): A0A8I3N1E7, AAAS, ADPGK, ALDOA, ALDOB, ALDOC, BPGM, ENO2, ENO3, ENO4, GAPDHS, GCK, GCKR, GNPDA1, GNPDA2, HK1, HK2, HK3, HKDC1, NDC1, NUP107, NUP133, NUP153, NUP155, NUP160, NUP188, NUP205, NUP210, NUP214, NUP35, NUP37, NUP42, NUP43, NUP50, NUP54, NUP58, NUP62, NUP85, NUP88, NUP93, NUP98, PFKFB1, PFKFB2, PFKFB3, PFKFB4, PFKL, PFKM, PFKP, PGAM1, PGAM2, PGK1, PGK2, PGM2L1, PKLR, POM121C, RANBP2, SEC13, TPI1, TPR, pgi